Galactose metabolism in Bubo bubo

Class: Carbohydrate metabolism. Proteins placed by automatic annotation (unreviewed entries).

Member: aldose 1-epimerase (EC 5.1.3.3). Genes: ENSBOBG00000011015.1 (A0A8C0FDG2)
  alpha-D-glucose = beta-D-glucose [RHEA:10264]
  alpha-D-galactose = beta-D-galactose [RHEA:28675]
Member: UDP-glucose--hexose-1-phosphate uridylyltransferase (EC 2.7.7.12). Genes: ENSBOBG00000005693.1 (A0A8C0EZZ8)
  alpha-D-galactose 1-phosphate + UDP-alpha-D-glucose = alpha-D-glucose 1-phosphate + UDP-alpha-D-galactose [RHEA:13989]
